Lactobacillus sp. WiKim39 strain WiKim39 (Tjmoutinho/Lactobacillus): Pantothenate and CoA biosynthesis
Organism: Companilactobacillus allii
11 reactions and 7 genes.
The model file names no subsystems; reactions are grouped by the subsystem or pathway that their identifiers have in BiGG, VMH, KEGG or MetaCyc, so a group may be only a fragment of its pathway.

1. CoA:apo-[acyl-carrier-protein] pantetheinephosphotransferase (rxn06023_c), EC 2.7.8.-, 2.7.8.7
   CoA + apo-ACP <=> Adenosine 3-5-bisphosphate + ACP  (cytosol)
   Genes: 1847728_._3_._peg_._826

2. ATP:pantothenate 4'-phosphotransferase (rxn12510_c), EC 2.7.1.33
   ATP + PAN <=> ADP + H+ + 4-phosphopantothenate  (cytosol)
   Genes: 1847728_._3_._peg_._753 or 1847728_._3_._peg_._753

3. (R)-4'-Phosphopantothenate:L-cysteine ligase (rxn09177_c), EC 6.3.2.5
   CTP + L-Cysteine + 4-phosphopantothenate => PPi + CMP + 2 H+ + (R)-4'-Phosphopantothenoyl-L-cysteine  (cytosol)
   Genes: 1847728_._3_._peg_._2472

4. ATP:pantothenate 4'-phosphotransferase (rxn03047_c), EC 2.7.1.33
   ATP + N-Pantothenoylcysteine <=> ADP + H+ + (R)-4'-Phosphopantothenoyl-L-cysteine  (cytosol)
   Genes: 1847728_._3_._peg_._753

5. N-[(R)-4'-Phosphopantothenoyl]-L-cysteine carboxy-lyase (rxn02341_c), EC 4.1.1.36
   H+ + (R)-4'-Phosphopantothenoyl-L-cysteine => CO2 + Phosphopantetheine  (cytosol)
   Genes: 1847728_._3_._peg_._2472 and 1847728_._3_._peg_._2472

6. ATP:pantetheine-4'-phosphate adenylyltransferase (rxn02175_c), EC 2.7.7.3
   ATP + Phosphopantetheine <=> PPi + Dephospho-CoA  (cytosol)
   Genes: 1847728_._3_._peg_._2191

7. ATP:dephospho-CoA 3'-phosphotransferase (rxn00100_c), EC 2.7.1.24
   ATP + Dephospho-CoA => ADP + CoA + H+  (cytosol)
   Genes: 1847728_._3_._peg_._1650

8. ATP:pantothenate 4'-phosphotransferase (rxn02128_c), EC 2.7.1.33, 2.7.1.34
   ATP + Pantetheine <=> ADP + H+ + Phosphopantetheine  (cytosol)
   Genes: 1847728_._3_._peg_._753

9. (R)-4'-Phosphopantothenate:L-cysteine ligase (rxn12512_c), EC 6.3.2.5, 6.3.2.51
   ATP + L-Cysteine + 4-phosphopantothenate => PPi + AMP + 2 H+ + (R)-4'-Phosphopantothenoyl-L-cysteine  (cytosol)
   Genes: 1847728_._3_._peg_._2472

10. (R)-Pantoate:NADP+ 2-oxidoreductase (rxn01790_c), EC 1.1.1.169
   NADP + Pantoate <=> NADPH + H+ + 2-Dehydropantoate  (cytosol)
   Genes: 1847728_._3_._peg_._40 or 1847728_._3_._peg_._40

11. 5,10-Methylenetetrahydrofolate:3-methyl-2-oxobutanoate hydroxymethyltransferase (rxn00912_c), EC 2.1.2.11
   H2O + 3-Methyl-2-oxobutanoate + 5-10-Methylenetetrahydrofolate <=> Tetrahydrofolate + 2-Dehydropantoate  (cytosol)
   Genes: 1847728_._3_._peg_._1744

Genes: 1847728_._3_._peg_._2472, 1847728_._3_._peg_._1650, 1847728_._3_._peg_._2191, 1847728_._3_._peg_._826, 1847728_._3_._peg_._753, 1847728_._3_._peg_._40, 1847728_._3_._peg_._1744